Oxidative phosphorylation in Aspergillus aculeatus ATCC 16872

Class: Energy metabolism. Proteins placed by automatic annotation (unreviewed entries).

Other members. Genes: ASPACDRAFT_1860051 (A0A1L9WGR3), ASPACDRAFT_42175 (A0A1L9WX14), ASPACDRAFT_75301 (A0A1L9X5Q9), ASPACDRAFT_74469 (A0A1L9X923)
